Clusters of the STRING functional association network
Organism: Papaver somniferum
Each line gives the genes, then the name.

C5167_041004, C5167_018512, C5167_019918, C5167_020717, C5167_020800, C5167_015025, C5167_015525, C5167_005976, C5167_022534, C5167_024028, C5167_025218, C5167_032233, C5167_031996, C5167_035331, C5167_034345, C5167_035201, C5167_002503, C5167_042504, C5167_043487, C5167_043902, C5167_047708 -> Mixed, incl. Dual specificity phosphatase, catalytic domain, and Mitochondrial fission ELM1
C5167_041004, C5167_019918, C5167_020717, C5167_015025, C5167_015525, C5167_025218, C5167_032233, C5167_034345, C5167_035201, C5167_042504, C5167_043902, C5167_047708 -> Mixed, incl. Mitochondrial carrier protein Mtm1-like, and Phosphatidylglycerophosphatase and protein-tyrosine phosphatase 1-like
C5167_019918, C5167_015025, C5167_025218, C5167_035201, C5167_042504 -> Mixed, incl. Laforin-like, dual specificity phosphatase domain, and Tyrosine phosphatase family
C5167_020800, C5167_005976, C5167_022534, C5167_035331, C5167_002503, C5167_043487 -> Mitochondrial fission ELM1, and Protein tyrosine/threonine phosphatase activity
C5167_037010, C5167_039001, C5167_017054, C5167_020306, C5167_012233, C5167_014346, C5167_015131, C5167_015148, C5167_004341, C5167_024862, C5167_008508, C5167_008298, C5167_009577, C5167_002783, C5167_042260, C5167_044187, C5167_046870 -> Mixed, incl. Glycosyl hydrolase family 14, and Starch binding
C5167_037010, C5167_017054, C5167_020306, C5167_012233, C5167_014346, C5167_015131, C5167_015148, C5167_024862, C5167_008508, C5167_008298, C5167_042260 -> Mixed, incl. Beta-amylase activity, and Protein of unknown function DUF3511
C5167_020306, C5167_012233, C5167_015148, C5167_024862, C5167_008298, C5167_042260 -> Mixed, incl. Pyruvate phosphate dikinase, AMP/ATP-binding, and Laforin-like, dual specificity phosphatase domain
C5167_039001, C5167_004341, C5167_009577, C5167_002783, C5167_044187, C5167_046870 -> Glycosyl hydrolase family 14, and Transcription factor DIVARICATA-like
C5167_036489, C5167_038370, C5167_038511, C5167_039167, C5167_039337, C5167_038971, C5167_039642, C5167_040077, C5167_041154, C5167_040138, C5167_018316, C5167_019183, C5167_020296, C5167_012298, C5167_013594, C5167_013123, C5167_014333, C5167_014980, C5167_004782, C5167_024323, C5167_024012, C5167_024639, C5167_025577, C5167_009608, C5167_008770, C5167_009837, C5167_009384, C5167_009185, C5167_032314, C5167_032317, C5167_034692, C5167_033796, C5167_034824, C5167_034678, C5167_034983, C5167_049935, C5167_049873, C5167_050125, C5167_050667, C5167_050730, C5167_000089, C5167_000091, C5167_000090, C5167_001801, C5167_003714, C5167_003104, C5167_003684, C5167_043103, C5167_045910, C5167_045864, C5167_045247 -> Mixed, incl. Vesicle-associated membrane-protein-associated protein, and Sterol transport
C5167_036489, C5167_038511, C5167_039167, C5167_039337, C5167_039642, C5167_040077, C5167_018316, C5167_019183, C5167_020296, C5167_012298, C5167_013594, C5167_013123, C5167_014333, C5167_004782, C5167_024323, C5167_024012, C5167_024639, C5167_025577, C5167_009837, C5167_009384, C5167_009185, C5167_032314, C5167_032317, C5167_033796, C5167_034824, C5167_034678, C5167_034983, C5167_049935, C5167_049873, C5167_050125, C5167_050730, C5167_000089, C5167_000091, C5167_000090, C5167_001801, C5167_003104, C5167_003684, C5167_043103, C5167_045910, C5167_045864, C5167_045247 -> Mixed, incl. Vesicle-associated membrane-protein-associated protein, and Sterol transporter activity
C5167_036489, C5167_038511, C5167_039337, C5167_039642, C5167_040077, C5167_018316, C5167_019183, C5167_020296, C5167_012298, C5167_013594, C5167_013123, C5167_014333, C5167_004782, C5167_024323, C5167_024012, C5167_024639, C5167_025577, C5167_009837, C5167_009384, C5167_009185, C5167_032314, C5167_032317, C5167_033796, C5167_034678, C5167_034983, C5167_049935, C5167_049873, C5167_000089, C5167_000091, C5167_000090, C5167_003104, C5167_003684, C5167_043103, C5167_045864, C5167_045247 -> Vesicle-associated membrane-protein-associated protein, and Sterol transporter activity
C5167_039337, C5167_040077, C5167_018316, C5167_020296, C5167_012298, C5167_013123, C5167_014333, C5167_004782, C5167_024323, C5167_024012, C5167_025577, C5167_009837, C5167_009384, C5167_009185, C5167_032314, C5167_033796, C5167_034678, C5167_034983, C5167_000089, C5167_000091, C5167_000090, C5167_003104, C5167_003684, C5167_043103, C5167_045864, C5167_045247 -> Vesicle-associated membrane-protein-associated protein, and Sterol transporter activity
C5167_040077, C5167_018316, C5167_020296, C5167_012298, C5167_013123, C5167_014333, C5167_024323, C5167_025577, C5167_009837, C5167_009185, C5167_032314, C5167_033796, C5167_034983, C5167_000089, C5167_000091, C5167_000090, C5167_003104, C5167_003684, C5167_043103, C5167_045247 -> Sterol transporter activity, and Vesicle-associated membrane-protein-associated protein
C5167_040077, C5167_020296, C5167_013123, C5167_024323, C5167_025577, C5167_009837, C5167_009185, C5167_032314, C5167_034983, C5167_000089, C5167_000091, C5167_000090, C5167_043103, C5167_045247 -> Sterol transporter activity, and Vesicle-associated membrane-protein-associated protein
C5167_040077, C5167_020296, C5167_013123, C5167_024323, C5167_009185, C5167_000089, C5167_043103, C5167_045247 -> Sterol transporter activity, and Vesicle-associated membrane-protein-associated protein
C5167_039337, C5167_004782, C5167_024012, C5167_009384, C5167_034678 -> Bap31/Bap29 transmembrane region, and Endoplasmic reticulum localization
C5167_036489, C5167_038511, C5167_039642, C5167_019183, C5167_024639, C5167_032317, C5167_049935 -> Mixed, incl. Endoplasmic reticulum localization, and Autophagy-related protein 16
C5167_039167, C5167_050125, C5167_050730, C5167_001801, C5167_045910 -> Phagocytic vesicle, and Bap31/Bap29 transmembrane region
C5167_038971, C5167_041154, C5167_040138, C5167_008770, C5167_034692, C5167_050667 -> Mixed, incl. Arv1 protein, and AI-2E family transporter
C5167_038088, C5167_037326, C5167_040573, C5167_040582, C5167_040580, C5167_020205, C5167_013483, C5167_013613, C5167_006842, C5167_006925, C5167_022188, C5167_022087, C5167_024163, C5167_024247, C5167_025857, C5167_025841, C5167_010683, C5167_010643, C5167_031994, C5167_032872, C5167_033831, C5167_034383, C5167_034651, C5167_048453, C5167_035430, C5167_049185, C5167_001612, C5167_003179, C5167_047766 -> Mixed, incl. SNARE associated Golgi protein, and Chitin binding
C5167_038088, C5167_037326, C5167_020205, C5167_013483, C5167_013613, C5167_006842, C5167_022188, C5167_024163, C5167_024247, C5167_010683, C5167_010643, C5167_031994, C5167_048453, C5167_035430, C5167_001612 -> Mixed, incl. SNARE associated Golgi protein, and UNC-50 family
C5167_038088, C5167_037326, C5167_020205, C5167_024247, C5167_010643 -> UNC-50 family, and Transmembrane protein 41A/B
C5167_013483, C5167_006842, C5167_022188, C5167_024163, C5167_031994 -> tRNA N(3)-methylcytidine methyltransferase METTL2/6/8-like, and SNARE associated Golgi protein
C5167_040573, C5167_040582, C5167_040580, C5167_006925, C5167_022087, C5167_025857, C5167_025841, C5167_032872, C5167_033831, C5167_034383, C5167_034651, C5167_049185, C5167_003179, C5167_047766 -> Mixed, incl. Chitin binding, and Putative membrane protein insertion efficiency factor
C5167_040573, C5167_025841, C5167_033831, C5167_034383, C5167_034651, C5167_003179 -> Putative membrane protein insertion efficiency factor, and Chitin-binding
C5167_040582, C5167_006925, C5167_022087, C5167_032872, C5167_049185 -> Transmembrane protein 41A/B, and Chitin binding domain
C5167_038447, C5167_038721, C5167_038770, C5167_041022, C5167_040764, C5167_019455, C5167_018942, C5167_019006, C5167_019348, C5167_019654, C5167_013284, C5167_013082, C5167_015143, C5167_015412, C5167_004420, C5167_015142, C5167_015501, C5167_015715, C5167_004540, C5167_006175, C5167_005079, C5167_005859, C5167_005845, C5167_005999, C5167_007090, C5167_021968, C5167_022328, C5167_022708, C5167_022497, C5167_023510, C5167_024046, C5167_025953, C5167_010248, C5167_011167, C5167_011111, C5167_031954, C5167_032359, C5167_033910, C5167_033307, C5167_034217, C5167_034914, C5167_035456, C5167_047985, C5167_035374, C5167_049051, C5167_050008, C5167_050411, C5167_000803, C5167_001160, C5167_002476, C5167_042561, C5167_003825, C5167_043528, C5167_044574, C5167_047593, C5167_047594, C5167_046841, C5167_047595, C5167_047095, C5167_047598 -> Mixed, incl. Plastid fission, and TRP channels
C5167_038447, C5167_038721, C5167_038770, C5167_041022, C5167_040764, C5167_019455, C5167_018942, C5167_019006, C5167_019348, C5167_019654, C5167_013284, C5167_013082, C5167_015143, C5167_015412, C5167_004420, C5167_015142, C5167_015501, C5167_015715, C5167_004540, C5167_006175, C5167_005079, C5167_005859, C5167_005999, C5167_007090, C5167_021968, C5167_022328, C5167_022497, C5167_023510, C5167_024046, C5167_025953, C5167_010248, C5167_011167, C5167_011111, C5167_031954, C5167_032359, C5167_033910, C5167_033307, C5167_034217, C5167_034914, C5167_035456, C5167_047985, C5167_035374, C5167_049051, C5167_050008, C5167_050411, C5167_000803, C5167_001160, C5167_002476, C5167_042561, C5167_044574, C5167_047593, C5167_047594, C5167_046841, C5167_047595, C5167_047598 -> Mixed, incl. Plastid fission, and TRP channels
C5167_038447, C5167_038721, C5167_038770, C5167_041022, C5167_040764, C5167_019455, C5167_018942, C5167_019006, C5167_019348, C5167_013284, C5167_013082, C5167_015143, C5167_015412, C5167_004420, C5167_015142, C5167_006175, C5167_005859, C5167_007090, C5167_021968, C5167_022328, C5167_023510, C5167_024046, C5167_010248, C5167_011167, C5167_011111, C5167_031954, C5167_032359, C5167_033307, C5167_034217, C5167_034914, C5167_035456, C5167_047985, C5167_035374, C5167_049051, C5167_050008, C5167_050411, C5167_000803, C5167_001160, C5167_042561, C5167_044574, C5167_046841 -> Mixed, incl. Plastid fission, and TRP channels
C5167_038447, C5167_038721, C5167_019006, C5167_013284, C5167_015412, C5167_004420, C5167_005859, C5167_007090, C5167_021968, C5167_022328, C5167_010248, C5167_011111, C5167_033307, C5167_034217, C5167_034914, C5167_035456, C5167_047985, C5167_035374, C5167_050411, C5167_000803, C5167_046841 -> Plastid fission
C5167_038447, C5167_038721, C5167_019006, C5167_013284, C5167_015412, C5167_004420, C5167_005859, C5167_021968, C5167_010248, C5167_011111, C5167_033307, C5167_034217, C5167_034914, C5167_047985, C5167_050411 -> Plastid fission
C5167_038721, C5167_019006, C5167_013284, C5167_033307, C5167_034217 -> Extrinsic component of plastid membrane, and Protein MULTIPLE CHLOROPLAST DIVISION SITE 1
C5167_039073, C5167_018142, C5167_017579, C5167_004828, C5167_006947, C5167_031321, C5167_032077, C5167_032320, C5167_048038, C5167_049694, C5167_001368, C5167_002082, C5167_047359 -> Mixed, incl. phenylalanyl-tRNA aminoacylation, and Threonine-tRNA ligase, class IIa, anticodon-binding domain
C5167_015412, C5167_005859, C5167_021968, C5167_011111, C5167_047985, C5167_050411 -> Mixed, incl. ATP binding protein MinD, and Protein MULTIPLE CHLOROPLAST DIVISION SITE 1
C5167_006947, C5167_031321, C5167_048038, C5167_001368, C5167_047359 -> phenylalanyl-tRNA aminoacylation
C5167_038770, C5167_041022, C5167_040764, C5167_019455, C5167_018942, C5167_019348, C5167_013082, C5167_015143, C5167_015142, C5167_006175, C5167_023510, C5167_024046, C5167_011167, C5167_031954, C5167_032359, C5167_049051, C5167_050008, C5167_001160, C5167_042561, C5167_044574 -> Mixed, incl. TRP channels, and Possible plasma membrane-binding motif in junctophilins, PIP-5-kinases and protein kinases.
C5167_041022, C5167_040764, C5167_019455, C5167_018942, C5167_019348, C5167_013082, C5167_006175, C5167_032359, C5167_049051, C5167_050008, C5167_001160, C5167_044574 -> Mixed, incl. Possible plasma membrane-binding motif in junctophilins, PIP-5-kinases and protein kinases., and Voltage-gated calcium channel activity
C5167_041022, C5167_040764, C5167_019455, C5167_018942, C5167_019348 -> Voltage-gated calcium channel activity, and VASt domain
C5167_006175, C5167_032359, C5167_049051, C5167_050008, C5167_001160 -> Possible plasma membrane-binding motif in junctophilins, PIP-5-kinases and protein kinases., and LysM domain receptor kinase CERK1/LYK3-like
C5167_015143, C5167_015142, C5167_023510, C5167_024046, C5167_042561 -> Voltage-gated hydrogen channel 1, and Small EDRK-rich factor 1/2
